One subsystem of Gut microbiome atlas model msp_0849, a genome-scale metabolic model of unclassified Alistipes (metagenomic species pangenome msp_0849): 6 reactions.
The model file names no subsystems; reactions are grouped by the subsystem or pathway that their identifiers have in BiGG, VMH, KEGG or MetaCyc, so a group may be only a fragment of its pathway.

reaction | equation | compartment | EC | gene rule | PMID
L-Tryotophan indole-lyase (deaminating) | H2O + L-Tryptophan => NH3 + Pyruvate + indol | cytosol | 4.1.99.1 | - | -
N-Formylanthranilate amidohydrolase | H2O + Formylanthranilate <=> Formate + H+ + Anthranilate | cytosol | 3.5.1.9 | - | -
N-Formyl-L-kynurenine amidohydrolase | H2O + N-Formylkynurenine <=> Formate + H+ + L-Kynurenine | cytosol | 3.5.1.9 | - | -
Aryl-formylamine amidohydrolase | H2O + 5-Hydroxy-N-formylkynurenine <=> Formate + H+ + 5-Hydroxykynurenine | cytosol | 3.5.1.9 | - | -
Indole-3-acetaldehyde:NAD+ oxidoreductase | H2O + NAD + Indoleacetaldehyde => NADH + 2 H+ + Indoleacetate | cytosol | 1.2.1.3 | - | -
5-Hydroxyindoleacetaldehyde:NAD+ oxidoreductase | H2O + NAD + 5-Hydroxyindoleacetaldehyde => NADH + 2 H+ + 5-Hydroxyindoleacetate | cytosol | 1.2.1.3 | - | -

Subsystem: Tryptophan metabolism